MapMan bin: Solute transport > carrier-mediated transport > MFS superfamily > small solute transporter (BT1)
Species: Sequoiadendron giganteum
Database: MapMan bin assignment (PLAZA 5.0)
Identifier: 24.2.2.5
Parent bin: Solute transport > carrier-mediated transport > MFS superfamily

Genes assigned to this bin (6):
SEGI_00648, SEGI_10883, SEGI_15767, SEGI_16384, SEGI_30251, SEGI_40549
